# Xylene degradation - Sinomonas puerhi
KEGG pathway spue00622
Organism: Sinomonas puerhi (Prokaryotes > Bacteria > Actinomycetota > Sinomonas)
The steps and any description are KEGG's general ones. This genome's genes are matched to them by orthology.
Class: Metabolism > Xenobiotics biodegradation and metabolism

Benzoate degradation, benzoate => catechol / methylbenzoate => methylcatechol (module M00551, complete in this genome):
1) Benzoate => (1R,6S)-1,6-Dihydroxycyclohexa-2,4-diene-1-carboxylate. Benzoate + NADH + H+ + Oxygen <=> (1R,6S)-1,6-Dihydroxycyclohexa-2,4-diene-1-carboxylate + NAD+ (R05621, EC 1.14.12.10). Catalysed by benzoate/toluate 1,2-dioxygenase subunit alpha: benA (AB5L97_11840); benzoate/toluate 1,2-dioxygenase subunit beta: benB (AB5L97_11845); benzoate/toluate 1,2-dioxygenase reductase component: benC (AB5L97_11850).
2) (1R,6S)-1,6-Dihydroxycyclohexa-2,4-diene-1-carboxylate => Catechol. (1R,6S)-1,6-Dihydroxycyclohexa-2,4-diene-1-carboxylate + NAD+ <=> Catechol + NADH + CO2 + H+ (R00813, EC 1.3.1.25). Catalysed by dihydroxycyclohexadiene carboxylate dehydrogenase: AB5L97_11855.
3) New starting compound: Toluate => cis-1,2-Dihydroxy-4-methylcyclohexa-3,5-diene-1-carboxylate. Toluate + Oxygen + NADH + H+ <=> cis-1,2-Dihydroxy-4-methylcyclohexa-3,5-diene-1-carboxylate + NAD+ (R05290, EC 1.14.12.-). Catalysed by benzoate/toluate 1,2-dioxygenase subunit alpha: benA; benzoate/toluate 1,2-dioxygenase subunit beta: benB; benzoate/toluate 1,2-dioxygenase reductase component: benC.
4) cis-1,2-Dihydroxy-4-methylcyclohexa-3,5-diene-1-carboxylate => 4-Methylcatechol. cis-1,2-Dihydroxy-4-methylcyclohexa-3,5-diene-1-carboxylate + NAD+ <=> 4-Methylcatechol + CO2 + NADH + H+ (R05292, EC 1.3.1.67). Catalysed by dihydroxycyclohexadiene carboxylate dehydrogenase: AB5L97_11855.
5) New starting compound: o-Toluate => 1,2-Dihydroxy-6-methylcyclohexa-3,5-dienecarboxylate. o-Toluate + Oxygen + NADH + H+ <=> 1,2-Dihydroxy-6-methylcyclohexa-3,5-dienecarboxylate + NAD+ (R05428, EC 1.14.12.-). Catalysed by benzoate/toluate 1,2-dioxygenase subunit alpha: benA; benzoate/toluate 1,2-dioxygenase subunit beta: benB; benzoate/toluate 1,2-dioxygenase reductase component: benC.
6) 1,2-Dihydroxy-6-methylcyclohexa-3,5-dienecarboxylate => 2,3-Dihydroxytoluene. 1,2-Dihydroxy-6-methylcyclohexa-3,5-dienecarboxylate + NAD+ <=> 2,3-Dihydroxytoluene + NADH + CO2 + H+ (R05314, EC 1.3.1.68). Catalysed by dihydroxycyclohexadiene carboxylate dehydrogenase: AB5L97_11855.
7) New starting compound: m-Methylbenzoate => 1,6-Dihydroxy-5-methylcyclohexa-2,4-dienecarboxylate. m-Methylbenzoate + NADH + Oxygen + H+ <=> 1,6-Dihydroxy-5-methylcyclohexa-2,4-dienecarboxylate + NAD+ (R05665, EC 1.14.12.-). Catalysed by benzoate/toluate 1,2-dioxygenase subunit alpha: benA; benzoate/toluate 1,2-dioxygenase subunit beta: benB; benzoate/toluate 1,2-dioxygenase reductase component: benC.
8) 1,6-Dihydroxy-5-methylcyclohexa-2,4-dienecarboxylate => 2,3-Dihydroxytoluene. 1,6-Dihydroxy-5-methylcyclohexa-2,4-dienecarboxylate + NAD+ <=> 2,3-Dihydroxytoluene + CO2 + NADH + H+ (R05309, EC 1.3.1.-). Catalysed by dihydroxycyclohexadiene carboxylate dehydrogenase: AB5L97_11855.

Further reactions:
p-Tolualdehyde => Toluate. p-Tolualdehyde + NADP+ + H2O <=> Toluate + NADPH + H+ (R05289, EC 1.2.1.28). Catalysed by benzaldehyde dehydrogenase (NAD): AB5L97_18510.
2-Methylbenzaldehyde => o-Toluate. 2-Methylbenzaldehyde + NADP+ + H2O <=> o-Toluate + NADPH + H+ (R05663, EC 1.2.1.28). Catalysed by benzaldehyde dehydrogenase (NAD): AB5L97_18510.
3-Methylbenzaldehyde => m-Methylbenzoate. 3-Methylbenzaldehyde + NADP+ + H2O <=> m-Methylbenzoate + NADPH + H+ (R05664, EC 1.2.1.28). Catalysed by benzaldehyde dehydrogenase (NAD): AB5L97_18510.
4-Methylcatechol => 2-Hydroxy-5-methyl-cis,cis-muconic semialdehyde. 4-Methylcatechol + Oxygen <=> 2-Hydroxy-5-methyl-cis,cis-muconic semialdehyde (R05295, EC 1.13.11.2). Catalysed by catechol 2,3-dioxygenase: AB5L97_11020.
Toluate => cis-1,2-Dihydroxy-4-methylcyclohexa-3,5-diene-1-carboxylate. Toluate + Oxygen + NADPH + H+ <=> cis-1,2-Dihydroxy-4-methylcyclohexa-3,5-diene-1-carboxylate + NADP+ (R05291, EC 1.14.12.-). Catalysed by benzoate/toluate 1,2-dioxygenase subunit alpha: benA; benzoate/toluate 1,2-dioxygenase subunit beta: benB; benzoate/toluate 1,2-dioxygenase reductase component: benC.
cis-1,2-Dihydroxy-4-methylcyclohexa-3,5-diene-1-carboxylate => 4-Methylcatechol. cis-1,2-Dihydroxy-4-methylcyclohexa-3,5-diene-1-carboxylate + NADP+ <=> 4-Methylcatechol + CO2 + NADPH + H+ (R05293, EC 1.3.1.67). Catalysed by dihydroxycyclohexadiene carboxylate dehydrogenase: AB5L97_11855.
2,3-Dihydroxytoluene => 2-Hydroxy-6-keto-2,4-heptadienoate. 2,3-Dihydroxytoluene + Oxygen <=> 2-Hydroxy-6-keto-2,4-heptadienoate (R04089, EC 1.13.11.2). Catalysed by catechol 2,3-dioxygenase: AB5L97_11020.

Modules complete in this genome:
Benzoate degradation, benzoate => catechol / methylbenzoate => methylcatechol (M00551)
